Organism: Eikenella longinqua. Proteins placed by automatic annotation (unreviewed entries).

Sub-pathway: isopentenyl diphosphate from 1-deoxy-D-xylulose 5-phosphate
Step 1 of 6: 1-deoxy-D-xylulose-5-phosphate reductoisomerase (EC 1.1.1.267). Genes: dxr (A7P95_10505, A0A1A9RVH7)
  2-C-methyl-D-erythritol 4-phosphate + NADP(+) = 1-deoxy-D-xylulose 5-phosphate + NADPH + H(+) [RHEA:13717]
Step 2 of 6: 2-C-methyl-D-erythritol 4-phosphate cytidylyltransferase (EC 2.7.7.60). Genes: ispD (A7P95_03850, A0A1A9RX83)
  2-C-methyl-D-erythritol 4-phosphate + CTP + H(+) = 4-CDP-2-C-methyl-D-erythritol + diphosphate [RHEA:13429]
Step 3 of 6: 4-(cytidine 5'-diphospho)-2-C-methyl-D-erythritol kinase (EC 2.7.1.148). Genes: ispE (A7P95_07250, A0A1A9RWR0)
  4-CDP-2-C-methyl-D-erythritol + ATP = 4-CDP-2-C-methyl-D-erythritol 2-phosphate + ADP + H(+) [RHEA:18437]
Step 4 of 6: 2-C-methyl-D-erythritol 2,4-cyclodiphosphate synthase (EC 4.6.1.12). Genes: ispF (A7P95_08130, A0A1A9RUL1)
  4-CDP-2-C-methyl-D-erythritol 2-phosphate = 2-C-methyl-D-erythritol 2,4-cyclic diphosphate + CMP [RHEA:23864]
Step 5 of 6: (E)-4-hydroxy-3-methylbut-2-enyl-diphosphate synthase (flavodoxin) (EC 1.17.7.3). Genes: ispG (A7P95_03055, A0A1A9RYF6)
  (2E)-4-hydroxy-3-methylbut-2-enyl diphosphate + oxidized [flavodoxin] + H2O + 2 H(+) = 2-C-methyl-D-erythritol 2,4-cyclic diphosphate + reduced [flavodoxin] [RHEA:43604]
Step 6 of 6: 4-hydroxy-3-methylbut-2-enyl diphosphate reductase (EC 1.17.7.4). Genes: ispH (A7P95_07760, A0A1A9RVK8)
  isopentenyl diphosphate + 2 oxidized [2Fe-2S]-[ferredoxin] + H2O = (2E)-4-hydroxy-3-methylbut-2-enyl diphosphate + 2 reduced [2Fe-2S]-[ferredoxin] + 2 H(+) [RHEA:24488]
  dimethylallyl diphosphate + 2 oxidized [2Fe-2S]-[ferredoxin] + H2O = (2E)-4-hydroxy-3-methylbut-2-enyl diphosphate + 2 reduced [2Fe-2S]-[ferredoxin] + 2 H(+) [RHEA:24825]

Pathway: isopentenyl diphosphate biosynthesis via DXP pathway (isoprenoid biosynthesis) in Eikenella longinqua.
